Organism: Glycine max
Source: MapMan bin assignment (PLAZA 5.0)

Genes assigned to this bin (2):
- LOC100782073 (methylenetetrahydrofolate reductase 2)
- LOC100797489 (methylenetetrahydrofolate reductase 2)

MapMan bin: Coenzyme metabolism > tetrahydrofolate metabolism > tetrahydrofolate (THF) interconversions > 5,10-methylene-THF reductase
Identifier: 7.5.7.4
Parent bin: Coenzyme metabolism > tetrahydrofolate metabolism > tetrahydrofolate (THF) interconversions
